A pathway in Pan troglodytes.

How the pathway is wired (the order is not curated; it follows the arrows of the diagram):
1. 5'; 3' is converted to 3'; 5'
2. 5'; 3' is converted to 5'; 3'
3. pri-miRNAs [nucleus] is converted to 5'; 3'
4. 5'; 3' is converted to 5'

Members (6): RAN, XPO5, DROSHA, DICER1, DGCR8, TARBP2

Compounds: GTP (HMDB0001440)

Pathway name: miRNA biogenesis
Pan troglodytes pathway, WikiPathways WP2338
This pathway was inferred from Homo sapiens pathway WP2338.gpml (WP2338_r137786) with a 85.0% conversion rate.
Classified as: microRNA pathway; classic metabolic pathway

microRNA biogenesis + an example of a miRBase entry.
As an example immature hsa-mir-146a is shown
 
Proteins on this pathway have targeted assays available via the CPTAC Assay Portal.

Diagram labels: Transcription; Stem-loop sequence hsa-mir-146a Accession: MI0000477 Previous: hsa-mir-146; RNA polymerase II; pre-miRNA; Cytoplasm; Nucleus; miRNA duplex; Mature sequence hsa-miR-146a-5p Accession: MIMAT0000449 Previous: hsa-miR-146;hsa-miR-146a
References:
- Yang JS et al. (2011) Widespread regulatory activity of vertebrate microRNA* species. RNA. PMID 21177881
- Wienholds E et al. (2005) MicroRNA function in animal development. FEBS Lett. PMID 16111679